Organism: Desulfobacula toluolica Tol2. Proteins placed by automatic annotation (unreviewed entries).

Member: UDP-glucose 4-epimerase (EC 5.1.3.2). Genes: galE (TOL2_C12360, K0N5R3)
  UDP-alpha-D-glucose = UDP-alpha-D-galactose [RHEA:22168]

Pathway: galactose metabolism (carbohydrate metabolism) in Desulfobacula toluolica Tol2.
